Organism: Homo sapiens

Components:
TBL1X (F-box-like/WD repeat-containing protein TBL1X, UniProt O60907)
NCOR1 (Nuclear receptor corepressor 1, UniProt O75376)
GPS2 (G protein pathway suppressor 2, UniProt Q13227)
ANKRD11 (Ankyrin repeat domain-containing protein 11, UniProt Q6UB99)
WDR87 (WD repeat-containing protein 87, UniProt Q6ZQQ6)
TBL1Y (F-box-like/WD repeat-containing protein TBL1Y, UniProt Q9BQ87)
TBL1XR1 (F-box-like/WD repeat-containing protein TBL1XR1, UniProt Q9BZK7)
SETD5 (Histone-lysine N-methyltransferase SETD5, UniProt Q9C0A6)
NCOR2 (Nuclear receptor corepressor 2, UniProt Q9Y618)

hu.MAP: huMAP3_07695.1
Evidence: machine learning method evidence used in automatic assertion (ECO:0008004)

Complex: Predicted complex ANKRD11-GPS2-NCOR1-NCOR2 and others
Complex Portal accession: CPX-14147